Organism: Schrenkiella parvula
Source: MapMan bin assignment (PLAZA 5.0)

Genes assigned to this bin (5):
Sp7g30720, Sp4g05830, SpUn0059_0020, Sp3g18240, Sp2g01930

MapMan bin: Protein homeostasis > proteolysis > cysteine-type peptidase activities > C13-class asparaginyl endopeptidase (Legumain)
Identifier: 19.4.1.3
Parent bin: Protein homeostasis > proteolysis > cysteine-type peptidase activities
